alpha-Linolenic acid metabolism - Aegicerorhabdus qinzhovensis
KEGG pathway aqn00592
Organism: Aegicerorhabdus qinzhovensis (Prokaryotes > Bacteria > other Gammaproteobacteria > Aegicerorhabdus)
Projected from a reference pathway through KEGG orthologs, so not all of it need apply to this organism.
Only part of this genome's gene assignments is listed here.
Class: Metabolism > Lipid metabolism

## Reactions
  3-Oxo-OPC8-CoA => OPC6-CoA. OPC6-CoA + Acetyl-CoA <=> CoA + 3-Oxo-OPC8-CoA (R07891, EC 2.3.1.16). Catalysed by acetyl-CoA acyltransferase: fadA (WDB71_00050).
  3-Oxo-OPC6-CoA => OPC4-CoA. OPC4-CoA + Acetyl-CoA <=> CoA + 3-Oxo-OPC6-CoA (R07895, EC 2.3.1.16). Catalysed by acetyl-CoA acyltransferase: fadA.
  3-Oxo-OPC4-CoA => (+)-7-Isojasmonic acid CoA. (+)-7-Isojasmonic acid CoA + Acetyl-CoA <=> CoA + 3-Oxo-OPC4-CoA (R07899, EC 2.3.1.16). Catalysed by acetyl-CoA acyltransferase: fadA.
